Organism: Truepera radiovictrix DSM 17093, genome GCF_000092425.1 (Deinococcota); 11 of 16 orthologous groups of one pathway present.

- RsmA, 16S rRNA A1518 and A1519 N6-dimethyltransferase RsmA/KsgA/DIM1 (COG0030; EC 2.1.1.182): TRAD_RS12695 (WP_013179013.1, 264 aa)
- RsmB, 16S rRNA C967 or C1407 C5-methylase, RsmB/RsmF family (COG0144; EC 2.1.1.176): TRAD_RS01025 (WP_013176721.1, 421 aa), TRAD_RS05490 (WP_013177601.1, 466 aa)
- RsmC, 16S rRNA G1207 or 23S rRNA G1835 methylase RsmC/RlmG (COG2813; EC 2.1.1.172;EC 2.1.1.174): TRAD_RS09175 (WP_013178335.1, 377 aa)
- RsmD, 16S rRNA G966 N2-methylase RsmD (COG0742; EC 2.1.1.171): TRAD_RS04035 (WP_013177316.1, 174 aa)
- RsmE, 16S rRNA U1498 N3-methylase RsmE (COG1385; EC 2.1.1.193): TRAD_RS06665 (WP_013177833.1, 237 aa)
- RsmG, 16S rRNA G527 N7-methylase RsmG (COG0357; EC 2.1.1.170): TRAD_RS15530 (WP_049773154.1, 209 aa)
- RmsH, 16S rRNA C1402 N4-methylase RsmH (COG0275; EC 2.1.1.199): TRAD_RS07920 (WP_013178086.1, 339 aa)
- RsmI, 16S rRNA C1402 (ribose-2'-O) methylase RsmI (COG0313; EC 2.1.1.198): TRAD_RS00730 (WP_013176663.1, 275 aa)
- RimM, 16S rRNA maturation factor RimM (COG0806): TRAD_RS00345 (WP_013176592.1, 171 aa)
- RsuA, 16S rRNA U516 or 23S rRNA U2605 pseudouridylate synthase RsuA (COG1187; EC 5.4.99.19): TRAD_RS07110 (WP_013177925.1, 241 aa)
- YbeY, 16S rRNA maturation RNase YbeY (COG0319): TRAD_RS02245 (WP_013176960.1, 147 aa)
Not found in this genome: IMP4 (COG2136), Nop10 (COG2260), Tsr3 (COG2042), GAR1 (COG3277), RlmE (COG0293)

Pathway or system: 16S rRNA modification.
